FAD biosynthesis in Rufibacter immobilis

Class: Cofactor biosynthesis. Proteins placed by automatic annotation (unreviewed entries).

Sub-pathway: FAD from FMN
Step 1 of 1: FAD synthase (EC 2.7.7.2); riboflavin kinase (EC 2.7.1.26). Genes: EFA69_18220 (A0A3M9MR86)
  FMN + ATP + H(+) = FAD + diphosphate [RHEA:17237]
  riboflavin + ATP = FMN + ADP + H(+) [RHEA:14357]
